UDP-alpha-D-glucuronate biosynthesis in Leifsonia xyli subsp. cynodontis DSM 46306

Class: Nucleotide-sugar biosynthesis. Proteins placed by automatic annotation (unreviewed entries).

Sub-pathway: UDP-alpha-D-glucuronate from UDP-alpha-D-glucose
Step 1 of 1: UDP-glucose 6-dehydrogenase (EC 1.1.1.22). Genes: O159_23820 (U3P940)
  UDP-alpha-D-glucose + 2 NAD(+) + H2O = UDP-alpha-D-glucuronate + 2 NADH + 3 H(+) [RHEA:23596]
